# Lysine degradation - Caenibius tardaugens
KEGG pathway ntd00310
Organism: Caenibius tardaugens (Prokaryotes > Bacteria > Alphaproteobacteria > Caenibius)
The steps and any description are KEGG's general ones. This genome's genes are matched to them by orthology.
Class: Metabolism > Amino acid metabolism

## Reactions
5-Oxopentanoate <=> Glutarate. 5-Oxopentanoate + NAD+ + H2O <=> Glutarate + NADH + H+ (R02401, EC 1.2.1.20). Catalysed by succinate-semialdehyde dehydrogenase / glutarate-semialdehyde dehydrogenase: EGO55_16035, EGO55_16395.
Glutarate => Glutaryl-CoA. Glutarate + Succinyl-CoA <=> Glutaryl-CoA + Succinate (R13035, EC 2.8.3.-). Catalysed by glutaryl-CoA transferase: EGO55_13905.
Crotonoyl-CoA => (S)-3-Hydroxybutanoyl-CoA. (S)-3-Hydroxybutanoyl-CoA <=> Crotonoyl-CoA + H2O (R03026, EC 4.2.1.17). Catalysed by enoyl-CoA hydratase: EGO55_12400; 3-hydroxyacyl-CoA dehydrogenase / enoyl-CoA hydratase / 3-hydroxybutyryl-CoA epimerase: EGO55_14325.
(S)-3-Hydroxybutanoyl-CoA <=> Acetoacetyl-CoA. (S)-3-Hydroxybutanoyl-CoA + NAD+ <=> Acetoacetyl-CoA + NADH + H+ (R01975, EC 1.1.1.35). Catalysed by 3-hydroxyacyl-CoA dehydrogenase / enoyl-CoA hydratase / 3-hydroxybutyryl-CoA epimerase: EGO55_14325.
Acetoacetyl-CoA => Acetyl-CoA. 2 Acetyl-CoA <=> CoA + Acetoacetyl-CoA (R00238, EC 2.3.1.9). Catalysed by acetyl-CoA C-acetyltransferase: EGO55_03475, EGO55_05665, EGO55_09255, EGO55_13550, EGO55_14320, EGO55_20150.
[Dihydrolipoyllysine-residue succinyltransferase] S-glutaryldihydrolipoyllysine => Glutaryl-CoA. Glutaryl-CoA + Enzyme N6-(dihydrolipoyl)lysine <=> CoA + [Dihydrolipoyllysine-residue succinyltransferase] S-glutaryldihydrolipoyllysine (R02571, EC 2.3.1.61). Catalysed by 2-oxoglutarate dehydrogenase E2 component (dihydrolipoamide succinyltransferase): odhB (EGO55_00985).
Enzyme N6-(dihydrolipoyl)lysine => Enzyme N6-(lipoyl)lysine. Enzyme N6-(dihydrolipoyl)lysine + NAD+ <=> Enzyme N6-(lipoyl)lysine + NADH + H+ (R07618, EC 1.8.1.4). Catalysed by dihydrolipoyl dehydrogenase: lpdA (EGO55_00995), lpdA (EGO55_06605), lpdA (EGO55_19400).
4-Trimethylammoniobutanal => 4-Trimethylammoniobutanoate. 4-Trimethylammoniobutanal + NAD+ + H2O <=> 4-Trimethylammoniobutanoate + NADH + H+ (R03283, EC 1.2.1.3). Catalysed by aldehyde dehydrogenase (NAD+): EGO55_03210, EGO55_06030.
